Dorso-ventral axis formation - Solenopsis invicta (red fire ant)
KEGG pathway soc04320
Organism: Solenopsis invicta (red fire ant) (Eukaryotes > Animals > Insects > Hymenoptera)
Genes are placed on KEGG's reference pathway by orthology. The organism may not use every step.
Class: Organismal Systems > Development and regeneration

Interactions and regulation (reference wiring, genes placed by orthology)
* Key: -> activation, -| inhibition, => induced expression, =| repressed expression, --- binding, -+- dissociation, ..> indirect effect, -/- lost interaction, ... state change.
* aos -| Egfr/105193398 [EGFR]
* Egfr/105193398 [EGFR] -> drk
* Sos --- drk
* Ras85D --- drk
* Ras85D -> Raf
* Raf phosphorylates Dsor1
* Dsor1 phosphorylates rl
* rl phosphorylates pnt
* rl -| aop
* pnt -| br

Genes
* 105193398: LOW QUALITY PROTEIN: epidermal growth factor receptor [K04361; EC 2.7.10.1]
* Egfr (105207029): epidermal growth factor receptor [K04361; EC 2.7.10.1]
* drk (105194465): growth factor receptor-bound protein 2 [K04364]
* Sos (105199730): protein son of sevenless isoform X1 [K03099]
* Ras85D (105204609): GTPase HRas [K07827]
* Raf (105202082): serine/threonine-protein kinase A-Raf [K04365; EC 2.7.11.1]
* Dsor1 (105204688): dual specificity mitogen-activated protein kinase kinase dSOR1 isoform X1 [K04368; EC 2.7.12.2]
* rl (105201951): mitogen-activated protein kinase 1 [K04371; EC 2.7.11.24]
* aop (105195771): ets DNA-binding protein pokkuri isoform X2 [K03211]
* pnt (105199657): ETS-like protein pointed isoform X1 [K02678]
* br (105194137): broad-complex core protein isoforms 1/2/3/4/5 isoform X1 [K02174]
* aos (105199093): protein giant-lens [K02104]
* N (105201841): neurogenic locus Notch protein isoform X1 [K02599]
* egh (105207602): beta-1,4-mannosyltransferase egh [K02359; EC 2.4.1.-]
* brn (105203637): beta-1,3-galactosyltransferase brn [K02175; EC 2.4.1.62, 2.4.1.-]
* 105196625: R3H domain-containing protein 1 isoform X4 [K02360]
* orb (105207402): cytoplasmic polyadenylation element-binding protein 1 isoform X2 [K02602]
* orb2 (105207423): cytoplasmic polyadenylation element-binding protein 2 [K02602]
* 105194044: piwi-like protein Siwi isoform X1 [K02156]
* 105195576: piwi-like protein Siwi [K02156]
* AGO3 (105202009): piwi-like protein Ago3 isoform X2 [K02156]
* sqd (105197487): RNA-binding protein squid isoform X3 [K03102]
* 105201704: RNA-binding protein squid isoform X1 [K03102]
* 105203584: RNA-binding protein squid isoform X1 [K03102]
* 105193379: CUGBP Elav-like family member 2 isoform X1 [K02177]
* 105205759: formin-2 [K02184]
* spir (105203442): protein spire isoform X1 [K02098]
